Glycerol degradation via glycerol kinase pathway in Virgisporangium aliadipatigenens

Class: Polyol metabolism. Proteins placed by automatic annotation (unreviewed entries).

Sub-pathway: sn-glycerol 3-phosphate from glycerol
Step 1 of 1: glycerol kinase (EC 2.7.1.30). Genes: glpK_1 (Val02_59650, A0A8J3YP10), glpK_2 (Val02_59680, A0A8J3YR47)
  glycerol + ATP = sn-glycerol 3-phosphate + ADP + H(+) [RHEA:21644]
